A KEGG organism pathway
Organism: Streptomyces avermitilis (Prokaryotes > Bacteria > Actinomycetota > Streptomyces)
The steps and any description are KEGG's general ones. This genome's genes are matched to them by orthology.

## Reaction sequence 1
1) Ammonia => L-Glutamine. ATP + L-Glutamate + Ammonia <=> ADP + Orthophosphate + L-Glutamine (R00253, EC 6.3.1.2). Catalysed by glutamine synthetase: glnA4 (SAVERM_6725), glnA1 (SAVERM_5954), glnA2 (SAVERM_5997), glnA3 (SAVERM_6005).
2) L-Glutamine => Carbamoyl phosphate. 2 ATP + L-Glutamine + HCO3- + H2O <=> 2 ADP + Orthophosphate + L-Glutamate + Carbamoyl phosphate (R00575, EC 6.3.5.5). Catalysed by carbamoyl-phosphate synthase large subunit: carB (SAVERM_6867); carbamoyl-phosphate synthase small subunit: carA (SAVERM_6866).
3) Carbamoyl phosphate => L-Citrulline. Carbamoyl phosphate + L-Ornithine <=> Orthophosphate + L-Citrulline (R01398, EC 2.1.3.3). Catalysed by ornithine carbamoyltransferase: SAVERM_3641, argF (SAVERM_2319).
4) L-Citrulline => N-(L-Arginino)succinate. ATP + L-Citrulline + L-Aspartate <=> AMP + Diphosphate + N-(L-Arginino)succinate (R01954, EC 6.3.4.5). Catalysed by argininosuccinate synthase: argG2 (SAVERM_6778), argG1 (SAVERM_801).
5) N-(L-Arginino)succinate => L-Arginine. N-(L-Arginino)succinate <=> Fumarate + L-Arginine (R01086, EC 4.3.2.1). Catalysed by argininosuccinate lyase: argH (SAVERM_6779).
6) L-Arginine => CO2 + Ammonia. L-Arginine + 2 H2O <=> L-Ornithine + CO2 + 2 Ammonia (R13308, EC 3.5.3.27). Catalysed by arginine dihydrolase: SAVERM_7113.

## Reaction sequence 2
1) L-Glutamate => N-Acetyl-L-glutamate. Acetyl-CoA + L-Glutamate <=> CoA + N-Acetyl-L-glutamate (R00259, EC 2.3.1.1). Catalysed by amino-acid N-acetyltransferase: SAVERM_4694; glutamate N-acetyltransferase / amino-acid N-acetyltransferase: argJ (SAVERM_6764); N-acetylglutamate synthase: SAVERM_3130.
2) N-Acetyl-L-glutamate => N-Acetyl-L-glutamate 5-phosphate. ATP + N-Acetyl-L-glutamate <=> ADP + N-Acetyl-L-glutamate 5-phosphate (R02649, EC 2.7.2.8). Catalysed by acetylglutamate kinase: argB (SAVERM_6765).
3) N-Acetyl-L-glutamate 5-phosphate => N-Acetyl-L-glutamate 5-semialdehyde. N-Acetyl-L-glutamate 5-semialdehyde + Orthophosphate + NADP+ <=> N-Acetyl-L-glutamate 5-phosphate + NADPH + H+ (R03443, EC 1.2.1.38). Catalysed by N-acetyl-gamma-glutamyl-phosphate reductase: argC (SAVERM_6763).
4) N-Acetyl-L-glutamate 5-semialdehyde => N-Acetylornithine. N-Acetylornithine + 2-Oxoglutarate <=> N-Acetyl-L-glutamate 5-semialdehyde + L-Glutamate (R02283, EC 2.6.1.11). Catalysed by acetylornithine/N-succinyldiaminopimelate aminotransferase: argD (SAVERM_6766).
5) N-Acetylornithine <=> L-Ornithine. N-Acetylornithine + L-Glutamate <=> L-Ornithine + N-Acetyl-L-glutamate (R02282, EC 2.3.1.35). Catalysed by glutamate N-acetyltransferase / amino-acid N-acetyltransferase: argJ.

## Further reactions
- L-Arginine => L-Ornithine + Urea. L-Arginine + H2O <=> L-Ornithine + Urea (R00551, EC 3.5.3.1). Catalysed by arginase: argI (SAVERM_1895).
- L-Glutamate <=> Ammonia. L-Glutamate + NAD+ + H2O <=> 2-Oxoglutarate + Ammonia + NADH + H+ (R00243, EC 1.4.1.2, 1.4.1.3). Catalysed by glutamate dehydrogenase (NAD(P)+): gdhA2 (SAVERM_1636); glutamate dehydrogenase: gdhA1 (SAVERM_5075).
- L-Glutamate <=> Ammonia. L-Glutamate + NADP+ + H2O <=> 2-Oxoglutarate + Ammonia + NADPH + H+ (R00248, EC 1.4.1.3). Catalysed by glutamate dehydrogenase (NAD(P)+): gdhA2.
- L-Arginine <=> L-Citrulline. L-Arginine + H2O <=> L-Citrulline + Ammonia (R00552, EC 3.5.3.6). Catalysed by arginine deiminase: arcA (SAVERM_2320).
- L-Arginine <=> L-Citrulline. 2 L-Arginine + 3 Reduced flavodoxin + 4 Oxygen <=> 2 L-Citrulline + 2 Nitric oxide + 3 Oxidized flavodoxin + 4 H2O (R11711, EC 1.14.14.47). Catalysed by nitric-oxide synthase, bacterial: nos (SAVERM_1531).
- L-Glutamine => Ammonia. L-Glutamine + H2O <=> L-Glutamate + Ammonia (R00256, EC 3.5.1.2, 6.3.5.5). Catalysed by glutaminase: glsA (SAVERM_1314); carbamoyl-phosphate synthase large subunit: carB; carbamoyl-phosphate synthase small subunit: carA; phosphoribosylformylglycinamidine synthase subunit PurQ / glutaminase: purQ (SAVERM_4139).
- Urea <=> Urea-1-carboxylate. ATP + Urea + HCO3- <=> ADP + Orthophosphate + Urea-1-carboxylate (R00774, EC 6.3.4.6). Catalysed by urea/guanidine carboxylase: uahA (SAVERM_6698).
- Urea-1-carboxylate => CO2. Urea-1-carboxylate + H2O <=> 2 CO2 + 2 Ammonia (R00005, EC 3.5.1.54). Catalysed by allophanate hydrolase: SAVERM_6697.
- Urea => Ammonia + HCO3-. Urea + 2 H2O <=> HCO3- + 2 Ammonia (R13420, EC 3.5.1.5). Catalysed by urease subunit alpha: ureC1 (SAVERM_7106), ureC2 (SAVERM_2715); urease subunit beta: ureB (SAVERM_7105); urease subunit gamma: ureA (SAVERM_7104); urease subunit gamma/beta: ureAB (SAVERM_2716).
- 2-Oxoglutarate => L-Glutamate. L-Alanine + 2-Oxoglutarate <=> Pyruvate + L-Glutamate (R00258, EC 2.6.1.2). Catalysed by alanine-synthesizing transaminase: aspB1 (SAVERM_2008), aspB3 (SAVERM_3285).
- 2-Oxoglutarate => L-Glutamate. L-Aspartate + 2-Oxoglutarate <=> Oxaloacetate + L-Glutamate (R00355, EC 2.6.1.1). Catalysed by aspartate aminotransferase: aspC1 (SAVERM_4907).

## Compounds on the reference map, across all species
CO2; Ammonia; L-Glutamate; 2-Oxoglutarate; L-Aspartate; L-Arginine; L-Glutamine; L-Ornithine; Urea; Fumarate; Carbamoyl phosphate; L-Citrulline; N-Acetylornithine; N-Acetyl-L-glutamate; Urea-1-carboxylate; N-Acetyl-L-glutamate 5-semialdehyde; N-(L-Arginino)succinate; N-Acetyl-L-glutamate 5-phosphate; N-Acetyl-L-citrulline; LysW-L-glutamate; LysW-L-glutamyl 5-phosphate; LysW-L-glutamate 5-semialdehyde; LysW-L-ornithine

The pathway described above: Arginine biosynthesis - Streptomyces avermitilis
KEGG pathway sma00220
Class: Metabolism > Amino acid metabolism

## Modules complete in this genome
- Ornithine biosynthesis, glutamate => ornithine (M00028)
- Arginine biosynthesis, ornithine => arginine (M00844)
- Ornithine-ammonia cycle (M00978)

## Related pathways
- Citrate cycle (TCA cycle); Pyrimidine metabolism; Alanine, aspartate and glutamate metabolism; Arginine and proline metabolism; D-Amino acid metabolism; Nitrogen metabolism
